Organism: Cucumis sativus L.
Source: MapMan bin assignment (PLAZA 5.0)

Component (2):
CsaV3_3G015930 CsaV3_3G015940

Component TML (1):
CsaV3_1G031580

Component LOLITA (1):
CsaV3_3G046450

Component TWD40 (2):
CsaV3_2G016800, CsaV3_7G026710

Component TASH3 (1):
CsaV3_4G031470

Component CAP1/ECA4 (1):
CsaV3_3G046390

Component EH (2):
CsaV3_4G037410, CsaV3_7G001880

MapMan bin: Vesicle trafficking > post-Golgi trafficking > clathrin coated vesicle (CCV) machinery > TPLATE cargo co-adaptor complex
Identifier: 22.3.1.7
Parent bin: Vesicle trafficking > post-Golgi trafficking > clathrin coated vesicle (CCV) machinery
Child terms with annotated genes: Vesicle trafficking > post-Golgi trafficking > clathrin coated vesicle (CCV) machinery > TPLATE cargo co-adaptor complex > component TPLATE (2); Vesicle trafficking > post-Golgi trafficking > clathrin coated vesicle (CCV) machinery > TPLATE cargo co-adaptor complex > component TML (1); Vesicle trafficking > post-Golgi trafficking > clathrin coated vesicle (CCV) machinery > TPLATE cargo co-adaptor complex > component LOLITA (1); Vesicle trafficking > post-Golgi trafficking > clathrin coated vesicle (CCV) machinery > TPLATE cargo co-adaptor complex > component TWD40 (2); Vesicle trafficking > post-Golgi trafficking > clathrin coated vesicle (CCV) machinery > TPLATE cargo co-adaptor complex > component TASH3 (1); Vesicle trafficking > post-Golgi trafficking > clathrin coated vesicle (CCV) machinery > TPLATE cargo co-adaptor complex > component CAP1/ECA4 (1); Vesicle trafficking > post-Golgi trafficking > clathrin coated vesicle (CCV) machinery > TPLATE cargo co-adaptor complex > component EH (2)
